Phenylacetate degradation in Saccharomonospora azurea NA-128

Class: Aromatic compound metabolism. Proteins placed by automatic annotation (unreviewed entries).

Member: phenylacetate--CoA ligase (EC 6.2.1.30). Genes: SacazDRAFT_01369 (H8G760)
  2-phenylacetate + ATP + CoA = phenylacetyl-CoA + AMP + diphosphate [RHEA:20956]
